Glyoxylate and dicarboxylate metabolism in Virgibacillus subterraneus CGMCC 1 7734
Subsystem of EMBL GEMs Virgibacillus subterraneus CGMCC 1 7734, a genome-scale metabolic model of Virgibacillus subterraneus CGMCC 1 7734. It holds 5 reactions and 6 genes.
The model file names no subsystems; reactions are grouped by the subsystem or pathway that their identifiers have in BiGG, VMH, KEGG or MetaCyc, so a group may be only a fragment of its pathway.

- Glycolate + O2 -> Glyoxylate + Hydrogen peroxide in the cytosol. Glycolate oxidase (EC 1.1.3.15), encoded by WP_092502928.1.
- Glyoxylate + H2O + NAD+ -> 2 H+ + NADH + Oxalate in the cytosol. Glyoxylate oxidase, encoded by WP_092501727.1 or WP_092503018.1.
- Glyoxylate + H2O + O2 -> H+ + Hydrogen peroxide + Oxalate in the cytosol. Glyoxylate dehydrogenase (EC 1.2.3.5), encoded by WP_092494139.1.
- Glyoxylate + L-Serine <-> Glycine + Hydroxypyruvate in the cytosol. Serine-glyoxilate aminotransferase (EC 2.6.1.45), encoded by WP_092504243.1.
- Glycine + H2O + O2 -> Glyoxylate + Hydrogen peroxide + Ammonium in the cytosol. Glycine oxidase (EC 1.4.3.19, 1.4.3.3), encoded by WP_092504794.1.

Genes: WP_092501727.1, WP_092503018.1, WP_092494139.1, WP_092502928.1, WP_092504794.1, WP_092504243.1